AGORA2 Microbacterium paraoxydans 77MFTsu3 2: Arginine and proline metabolism
Organism: Microbacterium paraoxydans 77MFTsu3 2
19 reactions and 18 genes.
Reactions are grouped by the subsystem they have in other AGORA2 strains.

1. 1-Pyrroline-4-hydroxy-2-carboxylate aminohydrolase (decyclizing), EC 3.5.4.22
   1-Pyrroline-4-hydroxy-2-carboxylate + H2O + H+ <-> 2,5-Dioxopentanoate + Ammonium  (cytoplasm)
   Genes: g.29982.CDS.3096
   MetaNetX MNXR93752

2. acetylglutamate kinase, EC 2.7.2.8
   N-acetyl-L-glutamate(2-) + ATP -> N-acetyl-L-gamma-glutamyl phosphate(3-) + ADP  (cytoplasm)
   Genes: 1151126.3.1791_19_1.peg
   MetaNetX MNXR382

3. N-acetylornithine carbamoyltransferase, EC 2.1.3.9
   N(2)-acetyl-L-ornithine + Carbamoyl phosphate -> N-Acetyl-L-citrulline + phosphate  (cytoplasm)
   Genes: 1151126.3.peg.1794
   MetaNetX MNXR8742

4. acetylornithine transaminase, EC 2.6.1.11
   N(2)-acetyl-L-ornithine + 2-Oxoglutarate <-> 2-acetamido-5-oxopentanoate + L-glutamate  (cytoplasm)
   Genes: 1151126.3.1790_7.peg
   MetaNetX MNXR30610

5. glutamate 5-kinase, EC 2.7.2.11
   ATP + L-glutamate -> ADP + L-Glutamate 5-phosphate  (cytoplasm)
   Genes: 1151126.3.1123.peg
   MetaNetX MNXR32778

6. Glutamate-5-semialdehyde dehydrogenase, reversible, EC 1.2.1.41
   L-Glutamate 5-phosphate + H+ + NADPH <-> L-Glutamate 5-semialdehyde + NADP+ + phosphate  (cytoplasm)
   Genes: 1151126.3.1124.peg
   MetaNetX MNXR2454

7. Agmantine deiminase, EC 3.5.3.12
   agmatinium(2+) + H2O -> N-Carbamoylputrescine + Ammonium  (cytoplasm)
   Genes: g.29982.CDS.945
   MetaNetX MNXR81576

8. allophanate hydrolase, EC 3.5.1.54
   Allophanate + H2O + 3 H+ -> 2 CO2 + 2 Ammonium  (cytoplasm)
   Genes: g.29982.CDS.1192 and unknown gene
   MetaNetX MNXR81667

9. L-Erythro-4-Hydroxyglutamate:2-Oxoglutarate Aminotransferase, EC 2.6.1.1
   2-Oxoglutarate + erythro-4-hydroxy-L-glutamate(1-) -> 4-hydroxy-2-oxoglutarate(2-) + L-glutamate  (cytoplasm)
   Genes: g.29982.CDS.3237 or g.29982.CDS.2283 or g.29982.CDS.1852 or g.29982.CDS.2578
   MetaNetX MNXR33771

10. gamma-glutamyl-gamma aminobutyric acid dehydrogenase, EC 1.2.1.-
   gamma-glutamyl-gamma-butyraldehyde + H2O + NADP+ <-> gamma-glutamyl-gamma aminobutyric acid + 2 H+ + NADPH  (cytoplasm)
   Genes: g.29982.CDS.1956
   MetaNetX MNXR2598

11. Gamma-glutamyl-gamma aminobutyric acid dehydrogenase, NAD, EC 1.2.1.-
   gamma-glutamyl-gamma-butyraldehyde + H2O + NAD+ <-> gamma-glutamyl-gamma aminobutyric acid + 2 H+ + NADH  (cytoplasm)
   Genes: g.29982.CDS.1956
   MetaNetX MNXR85589

12. methylthioadenosine nucleosidase, EC 3.2.2.16
   5-Methylthioadenosine + H2O -> 5-Methylthio-D-ribose + Adenine  (cytoplasm)
   Genes: g.29982.CDS.1626 and g.29982.CDS.1626
   MetaNetX MNXR3638

13. ornithine transaminase, EC 2.6.1.13
   2-Oxoglutarate + Ornithine -> L-Glutamate 5-semialdehyde + L-glutamate  (cytoplasm)
   Genes: g.29982.CDS.1860
   MetaNetX MNXR32050

14. L-ProlineNADP+ 5-oxidoreductase, EC 1.5.1.2
   NADP+ + L-proline <-> 1-Pyrroline-5-carboxylate + 2 H+ + NADPH  (cytoplasm)
   Genes: 1151126.3.peg.1378
   MetaNetX MNXR7299

15. L-ProlineNAD+ 5-Oxidoreductase, EC 1.5.1.2, 1.5.99.8
   NAD+ + L-proline -> 1-Pyrroline-5-carboxylate + 2 H+ + NADH  (cytoplasm)
   Genes: g.29982.CDS.1752
   Rhea 14108; KEGG R01248; MetaNetX MNXR102303

16. Proline Dehydrogenase, EC 1.5.-.-, 1.5.99.8
   FAD + L-proline -> 1-Pyrroline-5-carboxylate + FADH2 + H+  (cytoplasm)
   Genes: g.29982.CDS.1842
   KEGG R10507; MetaNetX MNXR103187

17. Proline dehydrogenase (trans-4-Hydroxy-L-proline), EC 1.5.99.8
   trans-4-hydroxy-L-proline + FAD <-> L-1-Pyrroline-3-hydroxy-5-carboxylate + FADH2 + H+  (cytoplasm)
   Genes: g.29982.CDS.1842
   MetaNetX MNXR85051

18. N-succinyl-L-citrulline desuccinylase (spontaneous)
   H2O + N-succinyl-L-citrulline -> L-citrulline + H+ + Succinate  (cytoplasm)

19. putative succinylornthine synthesis (hypothetical reaction)
   Ornithine + Succinate -> H2O + N2-Succinyl-L-ornithine  (cytoplasm)

Genes: g.29982.CDS.3096, 1151126.3.1791_19_1.peg, 1151126.3.peg.1794, 1151126.3.1790_7.peg, g.29982.CDS.945, g.29982.CDS.1192, g.29982.CDS.3237, g.29982.CDS.2283, g.29982.CDS.1852, g.29982.CDS.2578, 1151126.3.1124.peg, g.29982.CDS.1956, 1151126.3.1123.peg, g.29982.CDS.1626, g.29982.CDS.1860, 1151126.3.peg.1378, g.29982.CDS.1752, g.29982.CDS.1842